polyisoprenoid biosynthesis

Organism: Zea mays Ki11
Source: MaizeGDB_E2P2_Ki11 E2P2 pathway table (computationally predicted pathway/genome database)

Reactions in order:
1. geranyl diphosphate + 3-methylbut-3-en-1-yl diphosphate => (2E,6E)-farnesyl diphosphate + diphosphate (EC 2.5.1.10; FPPSYN-RXN)
   enzyme: (2E,6E)-farnesyl diphosphate synthase, encoded by Zm00030ab107610, Zm00030ab155640, Zm00030ab327720, Zm00030ab344760, Zm00030ab363560
2. (2E,6E)-farnesyl diphosphate + 3-methylbut-3-en-1-yl diphosphate => 2-cis,6-trans,10-trans-geranylgeranyl diphosphate + diphosphate (EC 2.5.1; RXN0-5180)
   no enzyme is linked to this step in the database
3. a di-trans, poly-cis-polyisoprenyl diphosphate + 3-methylbut-3-en-1-yl diphosphate => diphosphate + a di-trans, poly-cis-polyisoprenyl diphosphate (EC 2.5.1; UPPSYN-RXN)
   no enzyme is linked to this step in the database
   follows step 1
4. an all-trans-polyisoprenyl diphosphate + 3-methylbut-3-en-1-yl diphosphate => an all-trans-polyisoprenyl diphosphate + diphosphate (EC 2.5.1; OPPSYN-RXN)
   no enzyme is linked to this step in the database
   follows step 1

Genes (5): Zm00030ab107610, Zm00030ab155640, Zm00030ab327720, Zm00030ab344760, Zm00030ab363560

Identifier: PWYQT-4449
Pathway class: Cofactor, Carrier, and Vitamin Biosynthesis
Linked pathways: geranyl diphosphate -> geranyl diphosphate biosynthesis; all-trans-nonaprenyl diphosphate -> plastoquinol-9 biosynthesis I

Summary (from the reference record of this pathway):
General Information: Polyisoprenoid alcohols, such as polyisoprenols, are ubiquitous (even though they can be minor components) in membranes of most living organisms from bacteria, plants and mammals. They are hydrophobic linear polymers, consisting of up to twenty isoprene residues or a hundred carbon atoms (or many more in plants especially), linked head-to-tail, with a hydroxy group at one end (α-residue) and a hydrogen atom at the other (ω-end). In, polyprenols the α-residue has a double bond, which distinguishes them from the a dolichols (or dihydropolyprenols) where the double bond in the α-residue is hydroxylated. Polyisoprenoid alcohols are further differentiated by the geometrical configuration of the double bonds into three subgroups: (i) ω-di-trans-poly-cis-α, ω-tri-trans-poly-cis-α (rubber) (both subgroups are represented by the a cis,trans-polyisoprenyl diphosphate branch of this pathway), and ω-all-trans-α (an all-trans-polyisoprenyl diphosphate branch). For many years, it was assumed that polyprenols were only present in bacteria and plants, especially photosynthetic tissues, whereas dolichols were found in mammals or yeasts, but it is now known that dolichols can also occur at low levels in bacteria and plants and polyprenols in animal cells. Within a given species, components of one chain-length may predominate, but other homologues are usually present. The chain length of the main polyisoprenoid alcohols varies from 11 isoprene units in eubacteria, to 16 or 17 in Drosophila, 15 and 16 in yeasts, 19 in hamsters and 20 in pigs and humans. In plants, the range is from 8 to 22 units, but some species of plant have an additional class of polyprenols with up to 5000 units (rubbers [PMID 10803889]). In tissues, polyisoprenoid alcohols can be present in the free form, esterified with acetate or fatty acids, phosphorylated or monoglycosylated phosphorylated (various forms), depending on species and tissue. In Arabidopsis and many other higher plants, one of the most common trans-polyisoprenol is all-trans-nonaprenyl diphosphate, which contains nine isoprene units and is essential in the biosynthesis of plant quinones, such as ubiquinone-9 (UQ-9) and plastoquinone-9 (PQ-9) [PMID 12437513]. Plastoquinone and ubiquinone are known to be major prenylquinones in plants. Plastoquinone is essential for photosynthetic electron transfer in the chloroplast and ubiquinone is essential for respiratory electron transfer in the mitochondrion. Both quinones have the isoprenylated tail in the quinone structure moiety and the length of the prenyl side chain differs between species. Most plants possess nine or 10 units of the isoprenoid side chain of plastoquinone and ubiquinone: Arabidopsis contains PQ-9 and UQ-9. Two polyprenyl diphosphate synthases catalyzing this reaction have been identified in Arabidopsis (SPS1 and SPS2). SPS1 was shown to catalyze the formation of a range of polyprenyl diphosphate products when incubated in the presence of isopentenyl diphosphate and (2E,6E)-farnesyl diphosphate or geranylgeranyl diphosphate [PMID 15653808].
